A KEGG organism pathway
Organism: Zobellella sp. DQSA1 (Prokaryotes > Bacteria > other Gammaproteobacteria > Zobellella)
Derived from the reference map by orthology, which does not show that the pathway is active here.
Only part of this genome's gene assignments is listed here.

Reaction sequence 1 (genes listed for only part of it):
1. Palmitoyl-CoA => trans-Hexadec-2-enoyl-CoA. Reaction R01279.
2. trans-Hexadec-2-enoyl-CoA <=> (S)-3-Hydroxyhexadecanoyl-CoA. (S)-3-Hydroxyhexadecanoyl-CoA <=> trans-Hexadec-2-enoyl-CoA + H2O (R04738, EC 4.2.1.17). Catalysed by 3-hydroxyacyl-CoA dehydrogenase / enoyl-CoA hydratase / 3-hydroxybutyryl-CoA epimerase: fadJ (ACEVBK_11045); 3-hydroxyacyl-CoA dehydrogenase / enoyl-CoA hydratase / 3-hydroxybutyryl-CoA epimerase / enoyl-CoA isomerase: fadB (ACEVBK_00140).
3. (S)-3-Hydroxyhexadecanoyl-CoA <=> 3-Oxopalmitoyl-CoA. (S)-3-Hydroxyhexadecanoyl-CoA + NAD+ <=> 3-Oxopalmitoyl-CoA + NADH + H+ (R04737, EC 1.1.1.35). Catalysed by 3-hydroxyacyl-CoA dehydrogenase / enoyl-CoA hydratase / 3-hydroxybutyryl-CoA epimerase: fadJ; 3-hydroxyacyl-CoA dehydrogenase / enoyl-CoA hydratase / 3-hydroxybutyryl-CoA epimerase / enoyl-CoA isomerase: fadB.
4. 3-Oxopalmitoyl-CoA <=> Tetradecanoyl-CoA + Acetyl-CoA. Tetradecanoyl-CoA + Acetyl-CoA <=> CoA + 3-Oxopalmitoyl-CoA (R03991, EC 2.3.1.16). Catalysed by acetyl-CoA acyltransferase: fadA (ACEVBK_00135), fadI (ACEVBK_11050).
5. Tetradecanoyl-CoA => trans-Tetradec-2-enoyl-CoA. Reaction R03990.
6. trans-Tetradec-2-enoyl-CoA <=> (S)-3-Hydroxytetradecanoyl-CoA. (S)-3-Hydroxytetradecanoyl-CoA <=> trans-Tetradec-2-enoyl-CoA + H2O (R04740, EC 4.2.1.17). Catalysed by 3-hydroxyacyl-CoA dehydrogenase / enoyl-CoA hydratase / 3-hydroxybutyryl-CoA epimerase: fadJ; 3-hydroxyacyl-CoA dehydrogenase / enoyl-CoA hydratase / 3-hydroxybutyryl-CoA epimerase / enoyl-CoA isomerase: fadB.
7. (S)-3-Hydroxytetradecanoyl-CoA <=> 3-Oxotetradecanoyl-CoA. (S)-3-Hydroxytetradecanoyl-CoA + NAD+ <=> 3-Oxotetradecanoyl-CoA + NADH (R04739, EC 1.1.1.35). Catalysed by 3-hydroxyacyl-CoA dehydrogenase / enoyl-CoA hydratase / 3-hydroxybutyryl-CoA epimerase: fadJ; 3-hydroxyacyl-CoA dehydrogenase / enoyl-CoA hydratase / 3-hydroxybutyryl-CoA epimerase / enoyl-CoA isomerase: fadB.
8. 3-Oxotetradecanoyl-CoA <=> Lauroyl-CoA + Acetyl-CoA. Lauroyl-CoA + Acetyl-CoA <=> CoA + 3-Oxotetradecanoyl-CoA (R03858, EC 2.3.1.16). Catalysed by acetyl-CoA acyltransferase: fadA, fadI.
9. Lauroyl-CoA => 2-trans-Dodecenoyl-CoA. Reaction R03857.
10. 2-trans-Dodecenoyl-CoA <=> (S)-3-Hydroxydodecanoyl-CoA. (S)-3-Hydroxydodecanoyl-CoA <=> 2-trans-Dodecenoyl-CoA + H2O (R04170, EC 4.2.1.17). Catalysed by 3-hydroxyacyl-CoA dehydrogenase / enoyl-CoA hydratase / 3-hydroxybutyryl-CoA epimerase: fadJ; 3-hydroxyacyl-CoA dehydrogenase / enoyl-CoA hydratase / 3-hydroxybutyryl-CoA epimerase / enoyl-CoA isomerase: fadB.
11. (S)-3-Hydroxydodecanoyl-CoA <=> 3-Oxododecanoyl-CoA. (S)-3-Hydroxydodecanoyl-CoA + NAD+ <=> 3-Oxododecanoyl-CoA + NADH + H+ (R04741, EC 1.1.1.35). Catalysed by 3-hydroxyacyl-CoA dehydrogenase / enoyl-CoA hydratase / 3-hydroxybutyryl-CoA epimerase: fadJ; 3-hydroxyacyl-CoA dehydrogenase / enoyl-CoA hydratase / 3-hydroxybutyryl-CoA epimerase / enoyl-CoA isomerase: fadB.
12. 3-Oxododecanoyl-CoA <=> Decanoyl-CoA + Acetyl-CoA. Decanoyl-CoA + Acetyl-CoA <=> CoA + 3-Oxododecanoyl-CoA (R04742, EC 2.3.1.16). Catalysed by acetyl-CoA acyltransferase: fadA, fadI.
13. Decanoyl-CoA => trans-Dec-2-enoyl-CoA. Reaction R04754.
14. trans-Dec-2-enoyl-CoA <=> (S)-Hydroxydecanoyl-CoA. (S)-Hydroxydecanoyl-CoA <=> trans-Dec-2-enoyl-CoA + H2O (R04744, EC 4.2.1.17). Catalysed by 3-hydroxyacyl-CoA dehydrogenase / enoyl-CoA hydratase / 3-hydroxybutyryl-CoA epimerase: fadJ; 3-hydroxyacyl-CoA dehydrogenase / enoyl-CoA hydratase / 3-hydroxybutyryl-CoA epimerase / enoyl-CoA isomerase: fadB.
15. (S)-Hydroxydecanoyl-CoA <=> 3-Oxodecanoyl-CoA. Reaction R04743.
16. 3-Oxodecanoyl-CoA <=> Octanoyl-CoA + Acetyl-CoA. Octanoyl-CoA + Acetyl-CoA <=> CoA + 3-Oxodecanoyl-CoA (R03778, EC 2.3.1.16). Catalysed by acetyl-CoA acyltransferase: fadA, fadI.
17. Octanoyl-CoA => trans-Oct-2-enoyl-CoA. Reaction R03777.
18. trans-Oct-2-enoyl-CoA <=> (S)-3-Hydroxyoctanoyl-CoA. (S)-3-Hydroxyoctanoyl-CoA <=> trans-Oct-2-enoyl-CoA + H2O (R04746, EC 4.2.1.17). Catalysed by 3-hydroxyacyl-CoA dehydrogenase / enoyl-CoA hydratase / 3-hydroxybutyryl-CoA epimerase: fadJ; 3-hydroxyacyl-CoA dehydrogenase / enoyl-CoA hydratase / 3-hydroxybutyryl-CoA epimerase / enoyl-CoA isomerase: fadB.
19. (S)-3-Hydroxyoctanoyl-CoA <=> 3-Oxooctanoyl-CoA. (S)-3-Hydroxyoctanoyl-CoA + NAD+ <=> 3-Oxooctanoyl-CoA + NADH + H+ (R04745, EC 1.1.1.35). Catalysed by 3-hydroxyacyl-CoA dehydrogenase / enoyl-CoA hydratase / 3-hydroxybutyryl-CoA epimerase: fadJ; 3-hydroxyacyl-CoA dehydrogenase / enoyl-CoA hydratase / 3-hydroxybutyryl-CoA epimerase / enoyl-CoA isomerase: fadB.
20. 3-Oxooctanoyl-CoA <=> Hexanoyl-CoA + Acetyl-CoA. Hexanoyl-CoA + Acetyl-CoA <=> CoA + 3-Oxooctanoyl-CoA (R04747, EC 2.3.1.16). Catalysed by acetyl-CoA acyltransferase: fadA, fadI.
21. Hexanoyl-CoA => trans-Hex-2-enoyl-CoA. Reaction R04751.
22. trans-Hex-2-enoyl-CoA <=> (S)-Hydroxyhexanoyl-CoA. (S)-Hydroxyhexanoyl-CoA <=> trans-Hex-2-enoyl-CoA + H2O (R04749, EC 4.2.1.17). Catalysed by 3-hydroxyacyl-CoA dehydrogenase / enoyl-CoA hydratase / 3-hydroxybutyryl-CoA epimerase: fadJ; 3-hydroxyacyl-CoA dehydrogenase / enoyl-CoA hydratase / 3-hydroxybutyryl-CoA epimerase / enoyl-CoA isomerase: fadB.
23. (S)-Hydroxyhexanoyl-CoA <=> 3-Oxohexanoyl-CoA. (S)-Hydroxyhexanoyl-CoA + NAD+ <=> 3-Oxohexanoyl-CoA + NADH + H+ (R04748, EC 1.1.1.35). Catalysed by 3-hydroxyacyl-CoA dehydrogenase / enoyl-CoA hydratase / 3-hydroxybutyryl-CoA epimerase: fadJ; 3-hydroxyacyl-CoA dehydrogenase / enoyl-CoA hydratase / 3-hydroxybutyryl-CoA epimerase / enoyl-CoA isomerase: fadB.
24. 3-Oxohexanoyl-CoA <=> Butanoyl-CoA + Acetyl-CoA. Acetyl-CoA + Butanoyl-CoA <=> CoA + 3-Oxohexanoyl-CoA (R01177, EC 2.3.1.16). Catalysed by acetyl-CoA acyltransferase: fadA, fadI.
25. Butanoyl-CoA => Crotonoyl-CoA. Reaction R01175.
26. Crotonoyl-CoA <=> (S)-3-Hydroxybutanoyl-CoA. (S)-3-Hydroxybutanoyl-CoA <=> Crotonoyl-CoA + H2O (R03026, EC 4.2.1.17). Catalysed by 3-hydroxyacyl-CoA dehydrogenase / enoyl-CoA hydratase / 3-hydroxybutyryl-CoA epimerase: fadJ; 3-hydroxyacyl-CoA dehydrogenase / enoyl-CoA hydratase / 3-hydroxybutyryl-CoA epimerase / enoyl-CoA isomerase: fadB.
27. (S)-3-Hydroxybutanoyl-CoA <=> Acetoacetyl-CoA. (S)-3-Hydroxybutanoyl-CoA + NAD+ <=> Acetoacetyl-CoA + NADH + H+ (R01975, EC 1.1.1.35). Catalysed by 3-hydroxyacyl-CoA dehydrogenase / enoyl-CoA hydratase / 3-hydroxybutyryl-CoA epimerase: fadJ; 3-hydroxyacyl-CoA dehydrogenase / enoyl-CoA hydratase / 3-hydroxybutyryl-CoA epimerase / enoyl-CoA isomerase: fadB.
28. Acetoacetyl-CoA <=> Acetyl-CoA. 2 Acetyl-CoA <=> CoA + Acetoacetyl-CoA (R00238, EC 2.3.1.16). Catalysed by acetyl-CoA acyltransferase: fadA, fadI.

Further reactions:
(S)-3-Hydroxybutanoyl-CoA <=> (R)-3-Hydroxybutanoyl-CoA (R03276, EC 5.1.2.3). Catalysed by 3-hydroxyacyl-CoA dehydrogenase / enoyl-CoA hydratase / 3-hydroxybutyryl-CoA epimerase: fadJ; 3-hydroxyacyl-CoA dehydrogenase / enoyl-CoA hydratase / 3-hydroxybutyryl-CoA epimerase / enoyl-CoA isomerase: fadB.
cis,cis-3,6-Dodecadienoyl-CoA <=> trans,cis-Lauro-2,6-dienoyl-CoA (R04756, EC 5.3.3.8). Catalysed by 3-hydroxyacyl-CoA dehydrogenase / enoyl-CoA hydratase / 3-hydroxybutyryl-CoA epimerase / enoyl-CoA isomerase: fadB.
Primary alcohol <=> Aldehyde. Primary alcohol + NAD+ <=> Aldehyde + NADH + H+ (R00623, EC 1.1.1.1). Catalysed by acetaldehyde dehydrogenase / alcohol dehydrogenase: adhE (ACEVBK_06655).
Oxidized rubredoxin => Reduced rubredoxin. 2 Reduced rubredoxin + NAD+ + H+ <=> 2 Oxidized rubredoxin + NADH (R02000, EC 1.18.1.3). Catalysed by 3-phenylpropionate/trans-cinnamate dioxygenase ferredoxin reductase component: ACEVBK_05080.

Name of this pathway: Fatty acid degradation - Zobellella sp. DQSA1
KEGG pathway zob00071
Class: Metabolism > Lipid metabolism

Modules complete in this genome:
beta-Oxidation (M00087)
